guanosine ribonucleotides de novo biosynthesis

Organism: Arabidopsis lyrata
Source: AlyrataCyc enzyme list, placed on PMN pathways by enzyme name (computationally predicted pathway/genome database)

Reaction steps:
1. IMP + H2O + NAD+ <=> XMP + NADH + H+ (EC 1.1.1.205; IMP-DEHYDROG-RXN)
   enzyme: inosine 5'-monophosphate dehydrogenase, encoded by AL2G40080, AL1G28470
2. XMP + H2O + L-glutamine + ATP => 2 H+ + L-glutamate + GMP + diphosphate + AMP (EC 6.3.5.2; GMP-SYN-GLUT-RXN)
   enzyme: xanthosine-5'-phosphate:L-glutamine amido-ligase (AMP-forming), encoded by AL2G11570
3. ATP + GMP <=> ADP + GDP (EC 2.7.4.8; GUANYL-KIN-RXN)
   enzyme: guanylate kinase, encoded by AL3G17060, AL5G39130, AL4G40210
4. ATP + GDP => ADP + GTP (EC 2.7.4.6; GDPKIN-RXN)
   no enzyme is linked to this step in the database

Genes (6): AL2G40080, AL1G28470, AL2G11570, AL3G17060, AL5G39130, AL4G40210

Identifier: PWY-7221
Pathway class: Purine Riboucleotide De Novo Biosynthesis
Part of: superpathway of purine nucleotides de novo biosynthesis I; superpathway of guanosine nucleotides de novo biosynthesis I
Linked pathways: IMP -> Inosine-5'-phosphate Biosynthesis; GDP -> guanosine deoxyribonucleotides de novo biosynthesis I; GTP -> guanosine deoxyribonucleotides de novo biosynthesis II
Evidence in the reference record: experimental

Summary (from the reference record of this pathway):
The first purine nucleotide that is synthesized de novo is IMP. IMP is converted to XMP by the enzyme inosine 5'-monophosphate dehydrogenase, and the latter is converted to the first guanosine nucleotide, GMP, by the action of GMP synthetase, an enzyme that can use either glutamine or ammonia as substrate. GMP is phosphorylated to GDP and subsequently to GTP by the enzymes guanylate kinase and nucleoside diphosphate kinase, respectively. In bacterial systems genetic studies indicate that the majority of de novo purine biosynthetic genes are unlinked but may act as a single unit of regulation controlled by the `purR' repressor protein [PMID 2404765].
